Organism: Micromonas pusilla CCMP1545
Source: MpusillaCyc enzyme list, placed on PMN pathways by enzyme name (computationally predicted pathway/genome database)

Steps:
1. violaxanthin => trans-neoxanthin (EC 5.3.99.9)
   enzyme: neoxanthin synthase, encoded by MICPUC2.GW1.8.400.1, MICPUC2.EUGENE.0000100260, E_GW1.1.983.1, FGENESH2_KG.C_100026
2. trans-neoxanthin => 9'-cis-neoxanthin (EC 5.2.1)
   no enzyme is linked to this step in the database

Genes (4): MICPUC2.GW1.8.400.1, MICPUC2.EUGENE.0000100260, E_GW1.1.983.1, FGENESH2_KG.C_100026

The pathway described above is: neoxanthin biosynthesis

Identifier: PWY-6809
Pathway class: C40 Carotenoid Biosynthesis
Linked pathways: violaxanthin -> violaxanthin, antheraxanthin and zeaxanthin interconversion
Expected taxonomic range: Viridiplantae
References: PMID 11029576, 11094161

Summary (from the reference record of this pathway):
Neoxanthin is an allenic xanthophyll recognized as the last product of carotenoid synthesis in green plants [PMID 11029576]. Neoxanthin is believed to play two key roles: i) it is a part of the light-harvesting complex (LHC) ii) it is a precursor to the plant growth hormone abscisic acid (ABA) [PMID 11094161]. Loss of neoxanthin in parasitic plants like Cuscuta, and its impact on LHC, is under investigations [PMID 14610095]. Neoxanthin synthase catalyzes the conversion of the di-epoxidated precursor violaxanthin into trans-neoxanthin. The enzyme has been isolated from Solanum tuberosum (potato) and Solanum lycopersicum (tomato)" [PMID 11029576].
